Organism: Sphaerotilus montanus. Proteins placed by automatic annotation (unreviewed entries).

Sub-pathway: FMN from riboflavin (ATP route)
Step 1 of 1: riboflavin kinase (EC 2.7.1.26); FAD synthase (EC 2.7.7.2). Genes: BDD16_000503 (A0A7Y9QYE3)
  riboflavin + ATP = FMN + ADP + H(+) [RHEA:14357]
  FMN + ATP + H(+) = FAD + diphosphate [RHEA:17237]

Pathway: FMN biosynthesis (cofactor biosynthesis) in Sphaerotilus montanus.
